A KEGG organism pathway
Organism: Streptomyces spinosirectus (Prokaryotes > Bacteria > Actinomycetota > Streptomyces)
Projected from a reference pathway through KEGG orthologs, so not all of it need apply to this organism.

[Genes]
- secY (LXH13_17300): preprotein translocase subunit SecY [K03076]
- secE (LXH13_17485): preprotein translocase subunit SecE [K03073]
- secG (LXH13_10105): preprotein translocase subunit SecG [K03075]
- secD (LXH13_07495): protein translocase subunit SecD [K03072]
- secF (LXH13_07490): protein translocase subunit SecF [K03074]
- yajC (LXH13_07500): preprotein translocase subunit YajC [K03210]
- LXH13_15830: YidC/Oxa1 family membrane protein insertase [K03217]
- yidC (LXH13_20595): membrane protein insertase YidC [K03217]
- secA (LXH13_24740): preprotein translocase subunit SecA [K03070; EC 7.4.2.8]
- ffh (LXH13_28380): signal recognition particle protein [K03106; EC 3.6.5.4]
- ftsY (LXH13_28350): signal recognition particle-docking protein FtsY [K03110]
- LXH13_11200: ArsA family ATPase [K01551; EC 7.3.2.7, 7.3.-.-]
- tatA (LXH13_08160): Sec-independent protein translocase subunit TatA [K03116]
- LXH13_26165: sec-independent translocase [K03117]
- tatC (LXH13_08155): twin-arginine translocase subunit TatC [K03118]
- lepB (LXH13_24630): signal peptidase I [K03100; EC 3.4.21.89]
- lepB (LXH13_28425): signal peptidase I [K03100; EC 3.4.21.89]
- lepB (LXH13_28430): signal peptidase I [K03100; EC 3.4.21.89]
- lepB (LXH13_28435): signal peptidase I [K03100; EC 3.4.21.89]
- lepB (LXH13_28440): signal peptidase I [K03100; EC 3.4.21.89]
- lspA (LXH13_10925): signal peptidase II [K03101; EC 3.4.23.36]

This pathway is Protein export - Streptomyces spinosirectus.
KEGG pathway sspn03060
Class: Genetic Information Processing > Folding, sorting and degradation
